Pyruvate fermentation to lactate in Liquorilactobacillus nagelii

Class: Fermentation. Proteins placed by automatic annotation (unreviewed entries).

Sub-pathway: (S)-lactate from pyruvate
Step 1 of 1: L-lactate dehydrogenase (EC 1.1.1.27). Genes: ldh (BSQ50_01955, A0A3S6QTM8)
  (S)-lactate + NAD(+) = pyruvate + NADH + H(+) [RHEA:23444]
